Organism: Calamus simplicifolius
Source: MapMan bin assignment (PLAZA 5.0)

Catalytic component SEC11 (3):
CALSI_Maker00026302, CALSI_Maker00030390, CALSI_Maker00040613

Component SPCs1 (2):
CALSI_Maker00003578, CALSI_Maker00041334

Component SPCs2 (1):
CALSI_Maker00001458

Component SPCs3 (4):
CALSI_Maker00019631, CALSI_Maker00037330, CALSI_Maker00037980, CALSI_Maker00049794

MapMan bin: Protein modification > targeting peptide maturation > endomembrane system > SPC endoplasmic signal peptidase complex
Identifier: 18.11.1.1
Parent bin: Protein modification > targeting peptide maturation > endomembrane system
Child terms with annotated genes: Protein modification > targeting peptide maturation > endomembrane system > SPC endoplasmic signal peptidase complex > catalytic component SEC11 (3); Protein modification > targeting peptide maturation > endomembrane system > SPC endoplasmic signal peptidase complex > component SPCs1 (2); Protein modification > targeting peptide maturation > endomembrane system > SPC endoplasmic signal peptidase complex > component SPCs2 (1); Protein modification > targeting peptide maturation > endomembrane system > SPC endoplasmic signal peptidase complex > component SPCs3 (4)
